Protein ubiquitination in Aspergillus mulundensis

Class: Protein modification. Proteins placed by automatic annotation (unreviewed entries).

Other members. Genes: DSM5745_11347 (A0A3D8Q8I0), DSM5745_10578 (A0A3D8QJA4), DSM5745_10143 (A0A3D8QML1), DSM5745_08804 (A0A3D8R5F8), DSM5745_06265 (A0A3D8RQD2), DSM5745_06617 (A0A3D8RRJ3), DSM5745_05502 (A0A3D8RXM8), DSM5745_05657 (A0A3D8RXP9), DSM5745_06048 (A0A3D8RYT1), DSM5745_04628 (A0A3D8S4N3), DSM5745_04661 (A0A3D8S511), DSM5745_05271 (A0A3D8S6R3), DSM5745_04234 (A0A3D8SDS8), DSM5745_02786 (A0A3D8SIY2), DSM5745_01728 (A0A3D8SUF7), DSM5745_01074 (A0A3D8T5B9)
